1-deoxy-D-xylulose 5-phosphate biosynthesis in Priestia megaterium NBRC 15308 = ATCC 14581

Class: Metabolic intermediate biosynthesis. Proteins placed by automatic annotation (unreviewed entries).

Sub-pathway: 1-deoxy-D-xylulose 5-phosphate from D-glyceraldehyde 3-phosphate and pyruvate
Step 1 of 1: 1-deoxy-D-xylulose-5-phosphate synthase (EC 2.2.1.7). Genes: dxs (BG04_1372, A0A0B6AK26)
  D-glyceraldehyde 3-phosphate + pyruvate + H(+) = 1-deoxy-D-xylulose 5-phosphate + CO2 [RHEA:12605]
